A KEGG organism pathway
Organism: Pulveribacter suum (Prokaryotes > Bacteria > Betaproteobacteria > Pulveribacter)
The steps and any description are KEGG's general ones. This genome's genes are matched to them by orthology.

## Reaction sequence 1 (genes listed for only part of it)
1. Chorismate <=> 4-Hydroxybenzoate. Reaction R01302. No gene is listed for this step.
2. 4-Hydroxybenzoate + all-trans-Polyprenyl diphosphate => 4-Hydroxy-3-polyprenylbenzoate. all-trans-Polyprenyl diphosphate + 4-Hydroxybenzoate <=> 4-Hydroxy-3-polyprenylbenzoate + Diphosphate (R05000, EC 2.5.1.39). Catalysed by 4-hydroxybenzoate polyprenyltransferase: C7H73_00575.
3. 4-Hydroxy-3-polyprenylbenzoate => 2-Polyprenylphenol. 2-Polyprenylphenol + CO2 <=> 4-Hydroxy-3-polyprenylbenzoate (R04985, EC 4.1.1.98). Catalysed by 4-hydroxy-3-polyprenylbenzoate decarboxylase: C7H73_06075; flavin prenyltransferase: C7H73_06080.
4. 2-Polyprenylphenol => 2-Polyprenyl-6-hydroxyphenol. Reaction R08768. No gene is listed for this step.
5. 2-Polyprenyl-6-hydroxyphenol => 2-Polyprenyl-6-methoxyphenol. 2-Polyprenyl-6-hydroxyphenol + S-Adenosyl-L-methionine <=> 2-Polyprenyl-6-methoxyphenol + S-Adenosyl-L-homocysteine (R08769, EC 2.1.1.222). Catalysed by 2-polyprenyl-6-hydroxyphenyl methylase / 3-demethylubiquinone-9 3-methyltransferase: C7H73_09965.
6. 2-Polyprenyl-6-methoxyphenol => 2-Methoxy-6-all-trans-polyprenyl-1,4-benzoquinol. Reaction R12658. No gene is listed for this step.
7. 2-Methoxy-6-all-trans-polyprenyl-1,4-benzoquinol => 5-Methoxy-2-methyl-3-(all-trans-polyprenyl)benzene-1,4-diol. S-Adenosyl-L-methionine + 2-Methoxy-6-all-trans-polyprenyl-1,4-benzoquinol <=> S-Adenosyl-L-homocysteine + 5-Methoxy-2-methyl-3-(all-trans-polyprenyl)benzene-1,4-diol (R09737, EC 2.1.1.201). Catalysed by demethylmenaquinone methyltransferase / 2-methoxy-6-polyprenyl-1,4-benzoquinol methylase: C7H73_13690.
8. 5-Methoxy-2-methyl-3-(all-trans-polyprenyl)benzene-1,4-diol => 3-Demethylubiquinol. 5-Methoxy-2-methyl-3-(all-trans-polyprenyl)benzene-1,4-diol + Reduced acceptor + Oxygen <=> 3-Demethylubiquinol + Acceptor + H2O (R12067, EC 1.14.99.60). Catalysed by 3-demethoxyubiquinol 3-hydroxylase: C7H73_14490.
9. 3-Demethylubiquinol => Ubiquinol. S-Adenosyl-L-methionine + 3-Demethylubiquinol <=> S-Adenosyl-L-homocysteine + Ubiquinol (R12657, EC 2.1.1.64). Catalysed by 2-polyprenyl-6-hydroxyphenyl methylase / 3-demethylubiquinone-9 3-methyltransferase: C7H73_09965.

## Further reactions
  1,4-Dihydroxy-2-naphthoyl-CoA => 1,4-Dihydroxy-2-naphthoate. 1,4-Dihydroxy-2-naphthoyl-CoA + H2O <=> 1,4-Dihydroxy-2-naphthoate + CoA (R07262, EC 3.1.2.28). Catalysed by 1,4-dihydroxy-2-naphthoyl-CoA hydrolase: C7H73_01960.
  Demethylmenaquinol => Menaquinol. Demethylmenaquinol + S-Adenosyl-L-methionine <=> Menaquinol + S-Adenosyl-L-homocysteine (R09736, EC 2.1.1.163). Catalysed by demethylmenaquinone methyltransferase / 2-methoxy-6-polyprenyl-1,4-benzoquinol methylase: C7H73_13690.
  Links 2-Polyprenyl-3-methyl-6-methoxy-1,4-benzoquinone and 2-Polyprenyl-3-methyl-5-hydroxy-6-methoxy-1,4-benzoquinone. 2-Polyprenyl-3-methyl-6-methoxy-1,4-benzoquinone + Reduced acceptor + Oxygen <=> 2-Polyprenyl-3-methyl-5-hydroxy-6-methoxy-1,4-benzoquinone + Acceptor + H2O (R08775, EC 1.14.13.-). Catalysed by 3-demethoxyubiquinol 3-hydroxylase: C7H73_14490.
  3-(4-Hydroxyphenyl)pyruvate => Homogentisate. 3-(4-Hydroxyphenyl)pyruvate + Oxygen <=> Homogentisate + CO2 (R02521, EC 1.13.11.27). Catalysed by 4-hydroxyphenylpyruvate dioxygenase: hppD (C7H73_15290).
  2-Polyprenyl-6-methoxy-1,4-benzoquinone + S-Adenosyl-L-methionine <=> 2-Polyprenyl-3-methyl-6-methoxy-1,4-benzoquinone + S-Adenosyl-L-homocysteine (R08774). Catalysed by demethylmenaquinone methyltransferase / 2-methoxy-6-polyprenyl-1,4-benzoquinol methylase: C7H73_13690.

The pathway described above: Ubiquinone and other terpenoid-quinone biosynthesis - Pulveribacter suum
KEGG pathway melm00130
Class: Metabolism > Metabolism of cofactors and vitamins

Ubiquinone (UQ), also called coenzyme Q, and plastoquinone (PQ) are electron carriers in oxidative phosphorylation and photosynthesis, respectively. The quinoid nucleus of ubiquinone is derived from the shikimate pathway; 4-hydroxybenzoate is directly formed from chorismate in bacteria, while it can be formed from either chorismate or tyrosine in yeast. The following biosynthesis of terpenoid moiety involves reactions of prenylation, decarboxylation, and three hydroxylations alternating with three methylations. The order of these reactions are somewhat different between bacteria and yeast. Phylloquinone (vitamin K1), menaquinone (vitamin K2), and tocopherol (vitamin E) are fat-soluble vitamins. Phylloquinone is a compound present in all photosynthetic plants serving as a cofactor for photosystem I-mediated electron transport. Menaquinone is an obligatory component of the electron-transfer pathway in bacteria.
